A KEGG organism pathway
Organism: Shigella sp. PAMC 28760 (Prokaryotes > Bacteria > Enterobacteria > Shigella)
Derived from the reference map by orthology, which does not show that the pathway is active here.

Reactions:
* L-Selenocysteine => L-Alanine + Hydrogen selenide. L-Selenocysteine + Reduced acceptor <=> Hydrogen selenide + L-Alanine + Acceptor (R03599, EC 4.4.1.16). Catalysed by cysteine desulfurase / selenocysteine lyase: A0259_12440.
* Hydrogen selenide => Selenophosphoric acid. ATP + Hydrogen selenide + H2O <=> AMP + Selenophosphoric acid + Orthophosphate (R03595, EC 2.7.9.3). Catalysed by selenide, water dikinase: A0259_12880.
* L-Seryl-tRNA(Sec) + Selenophosphoric acid => L-Selenocysteinyl-tRNA(Sec). L-Seryl-tRNA(Sec) + Selenophosphoric acid <=> L-Selenocysteinyl-tRNA(Sec) + Orthophosphate (R08219, EC 2.9.1.1). Catalysed by L-seryl-tRNA(Ser) seleniumtransferase: A0259_21805.
* Selenate => Adenylyl selenate. ATP + Selenate <=> Diphosphate + Adenylyl selenate (R04929, EC 2.7.7.4). Catalysed by sulfate adenylyltransferase subunit 1: cysN (A0259_17355); sulfate adenylyltransferase subunit 2: A0259_17360.
* L-Selenocysteine => L-Selenocystathionine. O-Phosphorylhomoserine + L-Selenocysteine <=> L-Selenocystathionine + Orthophosphate (R04944, EC 2.5.1.48). Catalysed by cystathionine gamma-synthase: A0259_01275.
* L-Selenocystathionine => Selenohomocysteine. L-Selenocystathionine + H2O <=> Selenohomocysteine + Ammonia + Pyruvate (R04941, EC 4.4.1.13). Catalysed by cysteine-S-conjugate beta-lyase: A0259_18775; cysteine-S-conjugate beta-lyase: A0259_12135.
* Selenohomocysteine => L-Selenomethionine. Selenohomocysteine + 5-Methyltetrahydropteroyltri-L-glutamate <=> L-Selenomethionine + Tetrahydropteroyltri-L-glutamate (R09365, EC 2.1.1.13, 2.1.1.14). Catalysed by 5-methyltetrahydrofolate--homocysteine methyltransferase: metH (A0259_01685); 5-methyltetrahydropteroyltriglutamate--homocysteine methyltransferase: A0259_00625.
* L-Selenomethionine => Selenomethionyl-tRNA(Met). ATP + L-Selenomethionine + tRNA(Met) <=> AMP + Diphosphate + Selenomethionyl-tRNA(Met) (R04773, EC 6.1.1.10). Catalysed by methionyl-tRNA synthetase: metG (A0259_14380).
* L-Selenocysteine => L-Selenocystathionine. O-Succinyl-L-homoserine + L-Selenocysteine <=> L-Selenocystathionine + Succinate (R04946, EC 2.5.1.48). Catalysed by cystathionine gamma-synthase: A0259_01275.
* Selenate => Selenite. Selenite + H2O + Ferricytochrome c <=> Selenate + Ferrocytochrome c (R07229, EC 1.97.1.9). Catalysed by Tat-targeted selenate reductase subunit YnfE: A0259_11955; Tat-targeted selenate reductase subunit YnfF: A0259_11960; putative selenate reductase: A0259_17950; putative selenate reductase molybdopterin-binding subunit: A0259_17965; putative selenate reductase FAD-binding subunit: A0259_17960.
* Selenite => Hydrogen selenide. Hydrogen selenide + 3 NADP+ + 3 H2O <=> Selenite + 3 NADPH + 5 H+ (R03596, EC 1.8.1.9). Catalysed by thioredoxin reductase (NADPH): A0259_08545.
* Methylselenic acid => Methaneselenol. 2 NADPH + 2 H+ + Methylselenic acid <=> 2 NADP+ + 2 H2O + Methaneselenol (R09372, EC 1.8.1.9). Catalysed by thioredoxin reductase (NADPH): A0259_08545.

The pathway described above: Selenocompound metabolism - Shigella sp. PAMC 28760
KEGG pathway shq00450
Class: Metabolism > Metabolism of other amino acids
